One subsystem of EMBL GEMs Acinetobacter defluvii WCHA30, a genome-scale metabolic model of Acinetobacter defluvii WCHA30: 18 reactions and 16 genes.
The model file names no subsystems; reactions are grouped by the subsystem or pathway that their identifiers have in BiGG, VMH, KEGG or MetaCyc, so a group may be only a fragment of its pathway.

1. Homoserine O trans acetylase, EC 2.3.1.31
   Acetyl-CoA + L-Homoserine <=> Coenzyme A + O Acetyl L homoserine  (cytosol)
   Genes: WP_065993461.1 and WP_065993462.1

2. O acetylhomoserine  thiol  lyase, EC 2.5.1.49
   Hydrogen sulfide + O Acetyl L homoserine => Acetate + H+ + L-Homocysteine  (cytosol)
   Genes: WP_065993822.1

3. Adenosylhomocysteinase, EC 3.3.1.1
   S-Adenosyl-L-homocysteine + H2O <=> Adenosine + L-Homocysteine  (cytosol)
   Genes: WP_065995323.1

4. Homocysteine Methyltransferase, EC 2.1.1.10
   L-Homocysteine + S-Methyl-L-methionine => H+ + 2 L-Methionine  (cytosol)

5. Methionine adenosyltransferase, EC 2.5.1.6
   ATP + H2O + L-Methionine => S-Adenosyl-L-methionine + Phosphate + Diphosphate  (cytosol)
   Genes: WP_065995315.1

6. Cytosine 5 methyltransferase, EC 2.1.1.37
   S-Adenosyl-L-methionine + Cytosine <=> S-Adenosyl-L-homocysteine + H+ + 5-Methylcytosine  (cytosol)

7. S-adenosylhomocysteine nucleosidase, EC 3.2.2.9
   S-Adenosyl-L-homocysteine + H2O => Adenine + S-Ribosyl-L-homocysteine  (cytosol)
   Genes: WP_065994551.1

8. S-ribosylhomocysteine cleavage enzyme, EC 4.4.1.21
   S-Ribosyl-L-homocysteine => 4,5-dihydroxy-2,3-pentanedione + L-Homocysteine  (cytosol)

9. 4,5-dihydroxy-2,3-pentanedione cyclization (spontaneous)
   4,5-dihydroxy-2,3-pentanedione => H2O + 4-hydroxy-5-methyl-3(2H)-furanone  (cytosol)
   Genes: none (spontaneous)

10. Methionine synthase, EC 2.1.1.13
   5-Methyltetrahydrofolate + L-Homocysteine => H+ + L-Methionine + 5,6,7,8-Tetrahydrofolate  (cytosol)
   Genes: WP_065993614.1

11. Methionine g lyase, EC 4.4.1.11
   H2O + L-Methionine => 2-Oxobutanoate + Ammonium + Methanethiol  (cytosol)
   Genes: WP_065992299.1

12. Methionine oxidation (spontaneous)
   Hydrogen peroxide + L-Methionine => H2O + L-Methionine Sulfoxide  (cytosol)
   Genes: none (spontaneous)

13. L-methionine-S-oxide reductase, EC 1.8.4.14
   L-Methionine Sulfoxide + Reduced thioredoxin => H2O + L-Methionine + Oxidized thioredoxin  (cytosol)
   Genes: WP_003464965.1 or WP_023294902.1 or WP_065993442.1 or (WP_065993442.1 and WP_065993536.1) or (WP_065993442.1 and WP_065994610.1) or (WP_065993442.1 and WP_065995497.1)

14. Methionine oxidation 2 (spontaneous)
   Hydrogen peroxide + L-Methionine => H2O + L-methionine-R-sulfoxide  (cytosol)
   Genes: none (spontaneous)

15. L-methionine-R-sulfoxide reductase, EC 1.8.4.14
   L-methionine-R-sulfoxide + Reduced thioredoxin => H2O + L-Methionine + Oxidized thioredoxin  (cytosol)
   Genes: WP_003464965.1 or (WP_065992681.1 and WP_065993536.1) or (WP_065992681.1 and WP_065994610.1) or (WP_065992681.1 and WP_065995497.1)

16. METS, EC 2.1.1.13
   5-Methyltetrahydrofolate + L-Homocysteine => L-Methionine + 5,6,7,8-Tetrahydrofolate  (cytosol)
   Genes: WP_065993614.1

17. Metb1, EC 2.5.1.48
   L-Cysteine + O Acetyl L homoserine => Acetate + L-Cystathionine + H+  (cytosol)

18. Cystathionine b-lyase, EC 4.4.1.8
   L-Cystathionine + H2O => L-Homocysteine + Ammonium + Pyruvate  (cytosol)
   Genes: WP_065994090.1

Genes: WP_065995323.1, WP_065994551.1, WP_065993822.1, WP_065994090.1, WP_065993461.1, WP_065993462.1, WP_065995315.1, WP_065992299.1, WP_065993614.1, WP_003464965.1, WP_023294902.1, WP_065993442.1, WP_065993536.1, WP_065994610.1, WP_065995497.1, WP_065992681.1

Subsystem: Methionine Metabolism